Organism: Pseudonocardia thermophila. Proteins placed by automatic annotation (unreviewed entries).

Sub-pathway: UMP from uracil
Step 1 of 1: uracil phosphoribosyltransferase (EC 2.4.2.9). Genes: upp (SAMN05443637_108194, A0A1M6TQX7)
  UMP + diphosphate = 5-phospho-alpha-D-ribose 1-diphosphate + uracil [RHEA:13017]

Pathway: UMP biosynthesis via salvage pathway (pyrimidine metabolism) in Pseudonocardia thermophila.
